One subsystem of Chlorella Ohadii GEM (fayazsoleymani/c_ohadii_GEM), a genome-scale metabolic model of Chlorella ohadii: 3 reactions and 7 genes.

1. very-long-chain 3-oxoacyl-CoA reductase, EC 1.1.1.330
   Very-Long-Chain-oxoacyl-CoAs + H+ + NADPH -> Very-Long-Chain-3-Hydroxyacyl-CoAs + NADP+  (endoplasmicReticulum)
   Genes: KAI7845568.1 or KAI7841591.1 or KAI7844061.1 or KAI7845572.1

2. very-long-chain 3-hydroxyacyl-CoA dehydratase, EC 4.2.1.134
   Very-Long-Chain-3-Hydroxyacyl-CoAs -> Very-Long-Chain-Trans-23-Dehydroacyl-CoA + H2O  (endoplasmicReticulum)
   Genes: KAI7840075.1 or KAI7842983.1

3. very-long-chain enoyl-CoA reductase, EC 1.3.1.93
   Very-Long-Chain-Trans-23-Dehydroacyl-CoA + H+ + NADPH -> Very-long-Chain-234-Saturated-acyl-CoAs + NADP+  (endoplasmicReticulum)
   Genes: KAI7842525.1

Genes: KAI7840075.1, KAI7842983.1, KAI7842525.1, KAI7845568.1, KAI7841591.1, KAI7844061.1, KAI7845572.1

Subsystem: very long chain fatty acid biosynthesis I